Pantothenate and CoA biosynthesis in Parabacteroides sp. SN4 (metagenomic species pangenome msp_0264)
Subsystem of Gut microbiome atlas model msp_0264, a genome-scale metabolic model of Parabacteroides sp. SN4 (metagenomic species pangenome msp_0264). It holds 15 reactions.
The model file names no subsystems; reactions are grouped by the subsystem or pathway that their identifiers have in BiGG, VMH, KEGG or MetaCyc, so a group may be only a fragment of its pathway.

1. 2-Acetolactate pyruvate-lyase (carboxylating) (rxn00003), EC 2.2.1.6, 4.1.3.18
   2 Pyruvate + H+ => CO2 + ALCTT  (cytosol)

2. 2,3-Dihydroxy-3-methylbutanoate:NADP+ oxidoreductase (isomerizing) (rxn02186), EC 1.1.1.86
   NADPH + H+ + ALCTT => NADP + 2,3-Dihydroxy-isovalerate  (cytosol)

3. 2,3-Dihydroxy-3-methylbutanoate hydro-lyase (rxn00898), EC 4.2.1.9
   2,3-Dihydroxy-isovalerate => H2O + 3-Methyl-2-oxobutanoate  (cytosol)

4. 5,10-Methylenetetrahydrofolate:3-methyl-2-oxobutanoate (rxn00912), EC 2.1.2.11
   H2O + 3-Methyl-2-oxobutanoate + 5-10-Methylenetetrahydrofolate <=> Tetrahydrofolate + 2-Dehydropantoate  (cytosol)

5. (R)-Pantoate:NADP+ 2-oxidoreductase (rxn01790), EC 1.1.1.169
   NADPH + H+ + 2-Dehydropantoate => NADP + Pantoate  (cytosol)

6. ATP:pantothenate 4'-phosphotransferase (rxn02128), EC 2.7.1.33, 2.7.1.34
   ATP + Pantetheine => ADP + Phosphopantetheine  (cytosol)

7. ATP:pantetheine-4'-phosphate adenylyltransferase (rxn02175), EC 2.7.7.3
   ATP + Phosphopantetheine <=> PPi + Dephospho-CoA  (cytosol)

8. ATP:dephospho-CoA 3'-phosphotransferase (rxn00100), EC 2.7.1.24
   ATP + Dephospho-CoA => ADP + CoA  (cytosol)

9. Dephospho-CoA nucleotidohydrolase (rxn02176), EC 3.6.1.9
   H2O + Dephospho-CoA => AMP + Phosphopantetheine  (cytosol)

10. ATP:pantothenate 4'-phosphotransferase (rxn03047), EC 2.7.1.33
   ATP + N-Pantothenoylcysteine <=> ADP + (R)-4'-Phosphopantothenoyl-L-cysteine  (cytosol)

11. N-[(R)-4'-Phosphopantothenoyl]-L-cysteine carboxy-lyase (rxn02341), EC 4.1.1.36
   H+ + (R)-4'-Phosphopantothenoyl-L-cysteine => CO2 + Phosphopantetheine  (cytosol)

12. CoA:apo-[acyl-carrier-protein] pantetheinephosphotransferase (rxn06023), EC 2.7.8.7
   CoA + apo-ACP => Adenosine 3-5-bisphosphate + ACP  (cytosol)

13. ATP:pantothenate 4'-phosphotransferase (rxn12510), EC 2.7.1.33
   ATP + PAN => ADP + 4-phosphopantothenate  (cytosol)

14. phosphopantothenate-cysteine ligase (rxn09177), EC 6.3.2.5
   CTP + L-Cysteine + 4-phosphopantothenate => PPi + CMP + (R)-4'-Phosphopantothenoyl-L-cysteine  (cytosol)

15. (R)-4'-Phosphopantothenate:L-cysteine ligase (rxn12512), EC 6.3.2.5
   ATP + L-Cysteine + 4-phosphopantothenate => PPi + AMP + (R)-4'-Phosphopantothenoyl-L-cysteine  (cytosol)